A KEGG organism pathway
Organism: Siniperca chuatsi (mandarin fish) (Eukaryotes > Animals > Fishes > other Teleostei)
The steps and any description are KEGG's general ones. This genome's genes are matched to them by orthology.

## Reactions
  L-Selenocysteine => L-Alanine + Hydrogen selenide. L-Selenocysteine + Reduced acceptor <=> Hydrogen selenide + L-Alanine + Acceptor (R03599, EC 4.4.1.16). Catalysed by selenocysteine lyase: scly (122877543).
  Hydrogen selenide => Selenophosphoric acid. ATP + Hydrogen selenide + H2O <=> AMP + Selenophosphoric acid + Orthophosphate (R03595, EC 2.7.9.3). Catalysed by selenide, water dikinase: sephs1 (122874696), sephs3 (122883050).
  O-Phosphoseryl-tRNA(Sec) + Selenophosphoric acid => L-Selenocysteinyl-tRNA(Sec). O-Phosphoseryl-tRNA(Sec) + Selenophosphoric acid + H2O <=> L-Selenocysteinyl-tRNA(Sec) + 2 Orthophosphate (R08224, EC 2.9.1.2). Catalysed by O-phospho-L-seryl-tRNASec:L-selenocysteinyl-tRNA synthase: sepsecs (122870070).
  Selenate => Adenylyl selenate. ATP + Selenate <=> Diphosphate + Adenylyl selenate (R04929, EC 2.7.7.4). Catalysed by 3'-phosphoadenosine 5'-phosphosulfate synthase: papss1 (122873452), 122884031.
  Se-Methyl-L-selenocysteine => Methaneselenol. Se-Methyl-L-selenocysteine + H2O <=> Pyruvate + Ammonia + Methaneselenol (R09366, EC 4.4.1.1, 4.4.1.13). Catalysed by kynurenine---oxoglutarate transaminase / cysteine-S-conjugate beta-lyase / glutamine---phenylpyruvate transaminase: kyat1 (122866171), 122877274; cystathionine gamma-lyase: 122878378.
  Se-Methyl-L-selenocysteine => Methylselenopyruvate. Se-Methyl-L-selenocysteine + 4-Methylthio-2-oxobutanoic acid <=> Methylselenopyruvate + L-Methionine (R09373, EC 2.6.1.-). Catalysed by kynurenine---oxoglutarate transaminase / cysteine-S-conjugate beta-lyase / glutamine---phenylpyruvate transaminase: kyat1, 122877274.
  L-Selenocystathionine => Selenohomocysteine. L-Selenocystathionine + H2O <=> Selenohomocysteine + Ammonia + Pyruvate (R04941, EC 4.4.1.13). Catalysed by kynurenine---oxoglutarate transaminase / cysteine-S-conjugate beta-lyase / glutamine---phenylpyruvate transaminase: kyat1, 122877274.
  Selenohomocysteine => L-Selenomethionine. Selenohomocysteine + 5-Methyltetrahydropteroyltri-L-glutamate <=> L-Selenomethionine + Tetrahydropteroyltri-L-glutamate (R09365, EC 2.1.1.13). Catalysed by 5-methyltetrahydrofolate--homocysteine methyltransferase: mtr (122867849).
  L-Selenomethionine => Methaneselenol. L-Selenomethionine + H2O <=> Methaneselenol + Ammonia + 2-Oxobutanoate (R04770, EC 4.4.1.1). Catalysed by cystathionine gamma-lyase: 122878378.
  L-Selenomethionine => Selenomethionyl-tRNA(Met). ATP + L-Selenomethionine + tRNA(Met) <=> AMP + Diphosphate + Selenomethionyl-tRNA(Met) (R04773, EC 6.1.1.10). Catalysed by methionyl-tRNA synthetase: mars2 (122880465), mars1 (122885533).
  Selenite => Hydrogen selenide. Hydrogen selenide + 3 NADP+ + 3 H2O <=> Selenite + 3 NADPH + 5 H+ (R03596, EC 1.8.1.9). Catalysed by thioredoxin reductase (NADPH): txnrd2.2 (122876343), txnrd3 (122885484).
  L-Seryl-tRNA(Sec) => O-Phosphoseryl-tRNA(Sec). L-Seryl-tRNA(Sec) + ATP <=> O-Phosphoseryl-tRNA(Sec) + ADP (R08223, EC 2.7.1.164). Catalysed by O-phosphoseryl-tRNA(Sec) kinase: pstk (122867338).
  Methylselenic acid => Methaneselenol. 2 NADPH + 2 H+ + Methylselenic acid <=> 2 NADP+ + 2 H2O + Methaneselenol (R09372, EC 1.8.1.9). Catalysed by thioredoxin reductase (NADPH): txnrd2.2, txnrd3.

The pathway described above: Selenocompound metabolism - Siniperca chuatsi (mandarin fish)
KEGG pathway schu00450
Class: Metabolism > Metabolism of other amino acids
